A KEGG organism pathway
Organism: Kryptolebias marmoratus (mangrove rivulus) (Eukaryotes > Animals > Fishes > other Teleostei)
Projected from a reference pathway through KEGG orthologs, so not all of it need apply to this organism.

[Reaction sequence 1]
1) GTP => Formamidopyrimidine nucleoside triphosphate. GTP + H2O <=> Formamidopyrimidine nucleoside triphosphate (R00428, EC 3.5.4.16). Catalysed by GTP cyclohydrolase IA: gch1 (108242093), gch2 (108246544).
2) Formamidopyrimidine nucleoside triphosphate => 2,5-Diaminopyrimidine nucleoside triphosphate. Formamidopyrimidine nucleoside triphosphate + H2O <=> 2,5-Diaminopyrimidine nucleoside triphosphate + Formate (R05046, EC 3.5.4.16). Catalysed by GTP cyclohydrolase IA: gch1, gch2.
3) 2,5-Diaminopyrimidine nucleoside triphosphate <=> 2,5-Diamino-6-(5'-triphosphoryl-3',4'-trihydroxy-2'-oxopentyl)-amino-4-oxopyrimidine (R05048, EC 3.5.4.16). Catalysed by GTP cyclohydrolase IA: gch1, gch2.
4) 2,5-Diamino-6-(5'-triphosphoryl-3',4'-trihydroxy-2'-oxopentyl)-amino-4-oxopyrimidine => 7,8-Dihydroneopterin 3'-triphosphate. 7,8-Dihydroneopterin 3'-triphosphate + H2O <=> 2,5-Diamino-6-(5'-triphosphoryl-3',4'-trihydroxy-2'-oxopentyl)-amino-4-oxopyrimidine (R04639, EC 3.5.4.16). Catalysed by GTP cyclohydrolase IA: gch1, gch2.
5) 7,8-Dihydroneopterin 3'-triphosphate => 6-Pyruvoyltetrahydropterin. 7,8-Dihydroneopterin 3'-triphosphate <=> 6-Pyruvoyltetrahydropterin + Triphosphate (R04286, EC 4.2.3.12). Catalysed by 6-pyruvoyltetrahydropterin/6-carboxytetrahydropterin synthase: 108236896, pts (108235842).
6) 6-Pyruvoyltetrahydropterin => Tetrahydrobiopterin. Tetrahydrobiopterin + 2 NADP+ <=> 6-Pyruvoyltetrahydropterin + 2 NADPH + 2 H+ (R08208, EC 1.1.1.153). Catalysed by sepiapterin reductase: spra (108250307).

[Reaction sequence 2]
1) GTP => (8S)-3',8-Cyclo-7,8-dihydroguanosine 5'-triphosphate. GTP + S-Adenosyl-L-methionine + Reduced acceptor <=> (8S)-3',8-Cyclo-7,8-dihydroguanosine 5'-triphosphate + 5'-Deoxyadenosine + L-Methionine + Acceptor (R09394, EC 4.1.99.22). Catalysed by GTP 3',8-cyclase / cyclic pyranopterin monophosphate synthase: mocs1 (108245068).
2) (8S)-3',8-Cyclo-7,8-dihydroguanosine 5'-triphosphate => Precursor Z. (8S)-3',8-Cyclo-7,8-dihydroguanosine 5'-triphosphate + H2O <=> Precursor Z + Diphosphate (R11372, EC 4.6.1.17). Catalysed by GTP 3',8-cyclase / cyclic pyranopterin monophosphate synthase: mocs1.
3) Precursor Z => Molybdopterin. Precursor Z + 2 Thiocarboxy-[sulfur-carrier protein] <=> Molybdopterin + 2 Sulfur-carrier protein (R09395, EC 2.8.1.12). Catalysed by molybdopterin synthase catalytic subunit: 108251738.
4) Molybdopterin => Adenylated molybdopterin. ATP + Molybdopterin <=> Diphosphate + Adenylated molybdopterin (R09726, EC 2.7.7.75). Catalysed by gephyrin: gphnb (108233472), gphna (108246991).
5) Adenylated molybdopterin => Molybdoenzyme molybdenum cofactor. Adenylated molybdopterin + Molybdate <=> Molybdoenzyme molybdenum cofactor + AMP + H2O (R09735, EC 2.10.1.1). Catalysed by gephyrin: gphnb, gphna.

[Reaction sequence 3 (genes listed for only part of it)]
1) GTP => Formamidopyrimidine nucleoside triphosphate. Reaction R00428 (gch1, gch2), as in step 1 of reaction sequence 1.
2) Formamidopyrimidine nucleoside triphosphate => 2,5-Diaminopyrimidine nucleoside triphosphate. Reaction R05046 (gch1, gch2), as in step 2 of reaction sequence 1.
3) 2,5-Diaminopyrimidine nucleoside triphosphate => 2,5-Diamino-6-(5'-triphosphoryl-3',4'-trihydroxy-2'-oxopentyl)-amino-4-oxopyrimidine. Reaction R05048 (gch1, gch2), as in step 3 of reaction sequence 1.
4) 2,5-Diamino-6-(5'-triphosphoryl-3',4'-trihydroxy-2'-oxopentyl)-amino-4-oxopyrimidine => 7,8-Dihydroneopterin 3'-triphosphate. Reaction R04639 (gch1, gch2), as in step 4 of reaction sequence 1.
5) 7,8-Dihydroneopterin 3'-triphosphate => Dihydroneopterin phosphate. Reaction R04638. No gene is listed for this step.
6) Dihydroneopterin phosphate => 7,8-Dihydroneopterin. Reaction R04621. No gene is listed for this step.
- Alternative to steps 5-6: 7,8-Dihydroneopterin 3'-triphosphate => 7,8-Dihydroneopterin. 7,8-Dihydroneopterin 3'-triphosphate + 3 H2O <=> 7,8-Dihydroneopterin + 3 Orthophosphate (R04620, EC 3.1.3.1). Catalysed by alkaline phosphatase: 119616561, 108231673, alp3 (108248287), 108229139, alpi.2 (108234254), alpi.1 (108234270).
7) 7,8-Dihydroneopterin => 6-(Hydroxymethyl)-7,8-dihydropterin. Reaction R03504. No gene is listed for this step.
8) 6-(Hydroxymethyl)-7,8-dihydropterin => 6-Hydroxymethyl-7,8-dihydropterin diphosphate. Reaction R03503. No gene is listed for this step.
9) From the product of step 7: 6-(Hydroxymethyl)-7,8-dihydropterin => Dihydropteroate. Reaction R03066. No gene is listed for this step.
10) From the product of step 8: 6-Hydroxymethyl-7,8-dihydropterin diphosphate => Dihydropteroate. Reaction R03067. No gene is listed for this step.
11) Dihydropteroate => Dihydrofolate. ATP + Dihydropteroate + L-Glutamate <=> ADP + Orthophosphate + Dihydrofolate (R02237, EC 6.3.2.17). Catalysed by folylpolyglutamate synthase: fpgs (108250992).
12) Dihydrofolate <=> Tetrahydrofolate. Tetrahydrofolate + NAD+ <=> Dihydrofolate + NADH + H+ (R00936, EC 1.5.1.3). Catalysed by dihydrofolate reductase: dhfr (108232508), zgc:153031 (108237459). Alternatively: Tetrahydrofolate + NADP+ <=> Dihydrofolate + NADPH + H+ (R00939, EC 1.5.1.3). Catalysed by dihydrofolate reductase: dhfr, zgc:153031.

[Further reactions]
- 7,8-Dihydroneopterin 3'-triphosphate => 6-Carboxy-5,6,7,8-tetrahydropterin. 7,8-Dihydroneopterin 3'-triphosphate + H2O <=> 6-Carboxy-5,6,7,8-tetrahydropterin + Acetaldehyde + Triphosphate (R09959, EC 4.1.2.50). Catalysed by 6-pyruvoyltetrahydropterin/6-carboxytetrahydropterin synthase: 108236896, pts.
- Dihydrofolate <=> Folate. Dihydrofolate + NAD+ <=> Folate + NADH + H+ (R02235, EC 1.5.1.3). Catalysed by dihydrofolate reductase: dhfr, zgc:153031.
- Folate => Tetrahydrofolate. Tetrahydrofolate + 2 NAD+ <=> Folate + 2 NADH + 2 H+ (R00937, EC 1.5.1.3). Catalysed by dihydrofolate reductase: dhfr, zgc:153031.
- Tetrahydrofolate <=> THF-L-glutamate. ATP + Tetrahydrofolate + L-Glutamate <=> ADP + Orthophosphate + THF-L-glutamate (R00942, EC 6.3.2.17). Catalysed by folylpolyglutamate synthase: fpgs.
- Folate => Tetrahydrofolate. Tetrahydrofolate + 2 NADP+ <=> Folate + 2 NADPH + 2 H+ (R00940, EC 1.5.1.3). Catalysed by dihydrofolate reductase: dhfr, zgc:153031.
- Dihydrofolate <=> Folate. Dihydrofolate + NADP+ <=> Folate + NADPH + H+ (R02236, EC 1.5.1.3). Catalysed by dihydrofolate reductase: dhfr, zgc:153031.
- 6-Pyruvoyltetrahydropterin => 6-Lactoyl-5,6,7,8-tetrahydropterin. 6-Lactoyl-5,6,7,8-tetrahydropterin + NADP+ <=> 6-Pyruvoyltetrahydropterin + NADPH + H+ (R04285, EC 1.1.1.184, 1.1.1.21). Catalysed by aldehyde reductase: 108240995; carbonyl reductase 1: 108250748, 108250751.
- 6-Lactoyl-5,6,7,8-tetrahydropterin => Tetrahydrobiopterin. Tetrahydrobiopterin + NADP+ <=> 6-Lactoyl-5,6,7,8-tetrahydropterin + NADPH + H+ (R01813, EC 1.1.1.153). Catalysed by sepiapterin reductase: spra.
- Tetrahydrobiopterin => 4a-Hydroxytetrahydrobiopterin. L-Phenylalanine + Tetrahydrobiopterin + Oxygen <=> L-Tyrosine + 4a-Hydroxytetrahydrobiopterin (R07211, EC 1.14.16.1). Catalysed by phenylalanine-4-hydroxylase: pah (108233301).
- 4a-Hydroxytetrahydrobiopterin => Dihydrobiopterin. 4a-Hydroxytetrahydrobiopterin <=> Dihydrobiopterin + H2O (R04734, EC 4.2.1.96). Catalysed by 4a-hydroxytetrahydrobiopterin dehydratase: pcbd1 (108240663), 108238025.
- Dihydrobiopterin <=> Tetrahydrobiopterin. Dihydrobiopterin + NADH + H+ <=> Tetrahydrobiopterin + NAD+ (R01793, EC 1.5.1.34). Catalysed by dihydropteridine reductase: qdpra (108236607).
- Tetrahydrobiopterin => 4a-Hydroxytetrahydrobiopterin. L-Tyrosine + Tetrahydrobiopterin + Oxygen <=> 3,4-Dihydroxy-L-phenylalanine + 4a-Hydroxytetrahydrobiopterin (R07212, EC 1.14.16.2). Catalysed by tyrosine 3-monooxygenase: th (108237537), th2 (108233218).
- Tetrahydrobiopterin => 4a-Hydroxytetrahydrobiopterin. L-Tryptophan + Tetrahydrobiopterin + Oxygen <=> 5-Hydroxy-L-tryptophan + 4a-Hydroxytetrahydrobiopterin (R07213, EC 1.14.16.4). Catalysed by tryptophan 5-monooxygenase: tph1a (108229864), tph2 (108251439), 108237877.
- Dihydrobiopterin <=> Tetrahydrobiopterin. Dihydrobiopterin + NADPH + H+ <=> Tetrahydrobiopterin + NADP+ (R01794, EC 1.5.1.34). Catalysed by dihydropteridine reductase: qdpra.
- 7,8-Dihydrobiopterin => Tetrahydrobiopterin. Tetrahydrobiopterin + NADP+ <=> 7,8-Dihydrobiopterin + NADPH + H+ (R11765, EC 1.5.1.3). Catalysed by dihydrofolate reductase: dhfr, zgc:153031.
- Sepiapterin => 7,8-Dihydrobiopterin. 7,8-Dihydrobiopterin + NADP+ <=> Sepiapterin + NADPH + H+ (R02975, EC 1.1.1.153, 1.1.1.184). Catalysed by sepiapterin reductase: spra; carbonyl reductase 1: 108250748, 108250751.
- 6-Pyruvoyltetrahydropterin => 6-(1'-Hydroxy-2'-oxopropyl)-tetrahydropterin. 6-(1'-Hydroxy-2'-oxopropyl)-tetrahydropterin + NADP+ <=> 6-Pyruvoyltetrahydropterin + NADPH + H+ (R11763, EC 1.1.1.153). Catalysed by sepiapterin reductase: spra.
- 6-(1'-Hydroxy-2'-oxopropyl)-tetrahydropterin => Tetrahydrobiopterin. Tetrahydrobiopterin + NADP+ <=> 6-(1'-Hydroxy-2'-oxopropyl)-tetrahydropterin + NADPH + H+ (R11764, EC 1.1.1.21). Catalysed by aldehyde reductase: 108240995.
- Molybdoenzyme molybdenum cofactor => Thio-molybdenum cofactor. Molybdoenzyme molybdenum cofactor + L-Cysteine + Reduced acceptor + H+ <=> Thio-molybdenum cofactor + L-Alanine + H2O + Acceptor (R11583, EC 2.8.1.9). Catalysed by molybdenum cofactor sulfurtransferase: mocos (108247154).
- THF-polyglutamate <=> THF-polyglutamate. ATP + THF-polyglutamate(n) + L-Glutamate <=> ADP + Orthophosphate + THF-polyglutamate(n+1) (R04241, EC 6.3.2.17). Catalysed by folylpolyglutamate synthase: fpgs.
- THF-polyglutamate => Tetrahydrofolate. THF-polyglutamate + (n-1) H2O <=> Tetrahydrofolate + (n-1) L-Glutamate (R04242, EC 3.4.19.9). Catalysed by gamma-glutamyl hydrolase: gghl (108233685), ggh (108234706), zgc:171566 (108243634).

[Compounds on the reference map, across all species]
GTP; Tetrahydrofolate; 5-Phospho-alpha-D-ribose 1-diphosphate; 4-Hydroxybenzoate; Chorismate; Glycolaldehyde; Dihydrobiopterin; Tetrahydrobiopterin; Dihydrofolate; Folate; 4-Aminobenzoate; Sepiapterin; Dihydropteroate; 5,6,7,8-Tetrahydromethanopterin; 6-(Hydroxymethyl)-7,8-dihydropterin; 2,5-Diamino-6-(5-phospho-D-ribosylamino)pyrimidin-4(3H)-one; Pyrimidodiazepine; 7,8-Dihydrobiopterin; THF-polyglutamate; 6-Pyruvoyltetrahydropterin; 6-Lactoyl-5,6,7,8-tetrahydropterin; 6-Hydroxymethyl-7,8-dihydropterin diphosphate; 7,8-Dihydroneopterin; 7,8-Dihydroneopterin 3'-triphosphate; Formamidopyrimidine nucleoside triphosphate; 2,5-Diaminopyrimidine nucleoside triphosphate; Molybdopterin; Dihydroneopterin phosphate; Neopterin; 7,8-Dihydromethanopterin; 2,5-Diamino-6-(5'-triphosphoryl-3',4'-trihydroxy-2'-oxopentyl)-amino-4-oxopyrimidine; Biopterin; THF-L-glutamate; 4-Amino-4-deoxychorismate; 4a-Hydroxytetrahydrobiopterin; 7-Cyano-7-carbaguanine; 7-Aminomethyl-7-carbaguanine; Molybdoenzyme molybdenum cofactor; Precursor Z; Tetrahydrosarcinapterin; Adenylated molybdopterin; Guanylyl molybdenum cofactor; 6-Carboxy-5,6,7,8-tetrahydropterin; 7-Carboxy-7-carbaguanine; L-threo-Tetrahydrobiopterin; 4-(beta-D-Ribofuranosyl)aniline 5'-phosphate; N-[(7,8-Dihydropterin-6-yl)methyl]-4-(beta-D-ribofuranosyl)aniline 5'-phosphate; 7,8-Dihydroneopterin 2'-phosphate; 7,8-Dihydroneopterin 2',3'-cyclic phosphate; 5,6,7,8-Tetrahydromonapterin; 7,8-Dihydromonapterin; 7,8-Dihydroxanthopterin; 7,8-Dihydromonapterin 3'-triphosphate; 4-(beta-D-Ribofuranosyl)phenol 5'-phosphate; (8S)-3',8-Cyclo-7,8-dihydroguanosine 5'-triphosphate; Cytidylyl molybdenum cofactor; Thio-molybdenum cofactor; 6-(1'-Hydroxy-2'-oxopropyl)-tetrahydropterin

Name of this pathway: Folate biosynthesis - Kryptolebias marmoratus (mangrove rivulus)
KEGG pathway kmr00790
Class: Metabolism > Metabolism of cofactors and vitamins

[Modules complete in this genome]
- Tetrahydrobiopterin biosynthesis, GTP => BH4 (M00842)
- Molybdenum cofactor biosynthesis, GTP => molybdenum cofactor (M00880)

[Related pathways]
- Purine metabolism; Phenylalanine, tyrosine and tryptophan biosynthesis; One carbon pool by folate
